A KEGG organism pathway
Organism: Parvicella tangerina (Prokaryotes > Bacteria > Bacteroidota > Parvicella)
Genes are placed on KEGG's reference pathway by orthology. The organism may not use every step.
Only part of this genome's gene assignments is listed here.

Reaction sequence 1
(1) D-Glucose 1-phosphate => dTDP-glucose. dTTP + D-Glucose 1-phosphate <=> Diphosphate + dTDP-glucose (R02328, EC 2.7.7.24). Catalysed by glucose-1-phosphate thymidylyltransferase: glmU (CRYO30217_00101), rfbA (CRYO30217_02763).
(2) dTDP-glucose => dTDP-4-oxo-6-deoxy-D-glucose. dTDP-glucose <=> dTDP-4-oxo-6-deoxy-D-glucose + H2O (R06513, EC 4.2.1.46). Catalysed by dTDP-glucose 4,6-dehydratase: rfbB (CRYO30217_03200), CRYO30217_03204.
(3) dTDP-4-oxo-6-deoxy-D-glucose <=> dTDP-4-dehydro-beta-L-rhamnose (R06514, EC 5.1.3.13). Catalysed by dTDP-4-dehydrorhamnose 3,5-epimerase: rfbC (CRYO30217_00594).
(4) dTDP-4-dehydro-beta-L-rhamnose => dTDP-L-rhamnose. dTDP-L-rhamnose + NADP+ <=> dTDP-4-dehydro-beta-L-rhamnose + NADPH + H+ (R02777, EC 1.1.1.133). Catalysed by dTDP-4-dehydrorhamnose reductase: rmlD (CRYO30217_00584).

Name of this pathway: Polyketide sugar unit biosynthesis - Parvicella tangerina
KEGG pathway ptan00523
Class: Metabolism > Metabolism of terpenoids and polyketides

Modules complete in this genome
  dTDP-L-Rha biosynthesis, Glc-1P => dTDP-L-Rha (M00793)
